Organism: Amblyomma variegatum. Proteins placed by automatic annotation (unreviewed entries).

Other members. Genes: F0J947

Pathway: GDP-L-fucose biosynthesis via de novo pathway (nucleotide-sugar biosynthesis) in Amblyomma variegatum.
